# RNA processing > pre-RNA splicing > U2-type-intron-specific major spliceosome > U4/U6 small nuclear ribonucleoprotein particle (snRNP)

Organism: Arabidopsis thaliana
Source: MapMan bin assignment (MapMan store resource 532)

RNA processing > pre-RNA splicing > U2-type-intron-specific major spliceosome > U4/U6 small nuclear ribonucleoprotein particle (snRNP) > protein factor (PRPF3) (2):
- AT1G28060 (Pre-mRNA-splicing factor 3)
- AT3G55930 (pre-mRNA-splicing factor)

RNA processing > pre-RNA splicing > U2-type-intron-specific major spliceosome > U4/U6 small nuclear ribonucleoprotein particle (snRNP) > protein factor (PRPF4) (2):
AT2G05720, LIS

RNA processing > pre-RNA splicing > U2-type-intron-specific major spliceosome > U4/U6 small nuclear ribonucleoprotein particle (snRNP) > protein factor (PRPF31) (1):
emb1220

RNA processing > pre-RNA splicing > U2-type-intron-specific major spliceosome > U4/U6 small nuclear ribonucleoprotein particle (snRNP) > protein factor (NHP2L1/SNU13) (4):
AT4G12600, AT4G22380, AT5G08180, AT5G20160

Identifier: 16.1.1.3
Parent bin: RNA processing > pre-RNA splicing > U2-type-intron-specific major spliceosome
Child terms with annotated genes: RNA processing > pre-RNA splicing > U2-type-intron-specific major spliceosome > U4/U6 small nuclear ribonucleoprotein particle (snRNP) > protein factor (PRPF3) (2); RNA processing > pre-RNA splicing > U2-type-intron-specific major spliceosome > U4/U6 small nuclear ribonucleoprotein particle (snRNP) > protein factor (PRPF4) (2); RNA processing > pre-RNA splicing > U2-type-intron-specific major spliceosome > U4/U6 small nuclear ribonucleoprotein particle (snRNP) > protein factor (PRPF31) (1); RNA processing > pre-RNA splicing > U2-type-intron-specific major spliceosome > U4/U6 small nuclear ribonucleoprotein particle (snRNP) > protein factor (NHP2L1/SNU13) (4)
